AMP biosynthesis via de novo pathway in Treponema primitia ZAS-2

Class: Purine metabolism. Proteins placed by automatic annotation (unreviewed entries).

Sub-pathway: AMP from IMP
Step 1 of 2: adenylosuccinate synthase (EC 6.3.4.4). Genes: purA (TREPR_0219, F5YLM7)
  IMP + L-aspartate + GTP = N(6)-(1,2-dicarboxyethyl)-AMP + GDP + phosphate + 2 H(+) [RHEA:15753]
